XMP biosynthesis via de novo pathway in Buttiauxella izardii

Class: Purine metabolism. Proteins placed by automatic annotation (unreviewed entries).

Sub-pathway: XMP from IMP
Step 1 of 1: IMP dehydrogenase (EC 1.1.1.205). Genes: guaB (D6029_13510, A0A3A5JWM0)
  IMP + NAD(+) + H2O = XMP + NADH + H(+) [RHEA:11708]
